Coenzymes and prosthetic groups in Oscillochloris trichoides DG 6
Subsystem of EMBL GEMs Oscillochloris trichoides DG 6, a genome-scale metabolic model of Oscillochloris trichoides DG 6. It holds 3 reactions and 2 genes.
The model file names no subsystems; reactions are grouped by the subsystem or pathway that their identifiers have in BiGG, VMH, KEGG or MetaCyc, so a group may be only a fragment of its pathway.

reaction | equation | compartment | EC | gene rule | PMID
UPP3MT_2: Uroporphyrinogen methyltransferase | 2 S-Adenosyl-L-methionine + Uroporphyrinogen III => 2 S-Adenosyl-L-homocysteine + 2 H+ + Dihydrosirohydrochlorin | cytosol | 2.1.1.107 | WP_006562965.1 | -
SHCHD2_1: Sirohydrochlorin dehydrogenase  NAD | NAD+ + Dihydrosirohydrochlorin => H+ + NADH + Sirohydrochlorin | cytosol | 1.3.1.76 | - | -
SHCHF_2: Sirohydrochlorin ferrochetalase | Fe2+ + Sirohydrochlorin => 2 H+ + Siroheme | cytosol | 4.99.1.4 | WP_006562971.1 | -